AGORA2 Bacillus infantis NRRL B 14911: Transport, extracellular (part 2 of 2)
Organism: Bacillus infantis NRRL B 14911
174 reactions and 176 genes.

- ATP [cytosol] + Glycyl-L-glutamate [extracellular space] + H2O [cytosol] => ADP [cytosol] + Glycyl-L-glutamate [cytosol] + H+ [cytosol] + phosphate [cytosol]. Glycyl-L-glutamate transport via ABC system, encoded by (g.210869.CDS.1089 or g.210869.CDS.1481 or g.210869.CDS.1787 or g.210869.CDS.3346 or g.210869.CDS.1467) or (g.210869.CDS.1329 or g.210869.CDS.3681 or g.210869.CDS.2727 or g.210869.CDS.1568 or g.210869.CDS.2976 or g.210869.CDS.2910 or g.210869.CDS.1363) or (g.210869.CDS.3399 or g.210869.CDS.1443 or g.210869.CDS.1744 or g.210869.CDS.1199 or g.210869.CDS.1763) or (g.210869.CDS.1045 or g.210869.CDS.1951) or (g.210869.CDS.1539 or g.210869.CDS.3525 or g.210869.CDS.2696 or g.210869.CDS.1647 or g.210869.CDS.1536).
- Glycylleucine [extracellular space] + H+ [extracellular space] => Glycylleucine [cytosol] + H+ [cytosol]. Transport of Glycylleucine by the Apical Pept1 Amino Acid Transporters, encoded by (g.210869.CDS.1787 or g.210869.CDS.1481 or g.210869.CDS.1089 or g.210869.CDS.1467 or g.210869.CDS.3346) or (g.210869.CDS.1363 or g.210869.CDS.2910 or g.210869.CDS.2976 or g.210869.CDS.1568 or g.210869.CDS.3681 or g.210869.CDS.2727 or g.210869.CDS.1329) or (g.210869.CDS.1443 or g.210869.CDS.3399 or g.210869.CDS.1199 or g.210869.CDS.1763 or g.210869.CDS.1744) or (g.210869.CDS.1045 or g.210869.CDS.1951) or (g.210869.CDS.1536 or g.210869.CDS.1647 or g.210869.CDS.2696 or g.210869.CDS.3525 or g.210869.CDS.1539).
- ATP [cytosol] + Glycyl-L-methionine [extracellular space] + H2O [cytosol] => ADP [cytosol] + Glycyl-L-methionine [cytosol] + H+ [cytosol] + phosphate [cytosol]. Glycyl-L-methionine transport via ABC system, encoded by (g.210869.CDS.1481 or g.210869.CDS.1089 or g.210869.CDS.1787 or g.210869.CDS.3346 or g.210869.CDS.1467) or (g.210869.CDS.2727 or g.210869.CDS.3681 or g.210869.CDS.1329 or g.210869.CDS.2910 or g.210869.CDS.1363 or g.210869.CDS.2976 or g.210869.CDS.1568) or (g.210869.CDS.1199 or g.210869.CDS.1763 or g.210869.CDS.1744 or g.210869.CDS.1443 or g.210869.CDS.3399) or (g.210869.CDS.1045 or g.210869.CDS.1951) or (g.210869.CDS.3525 or g.210869.CDS.1539 or g.210869.CDS.1647 or g.210869.CDS.1536 or g.210869.CDS.2696).
- ATP [cytosol] + Glycylphenylalanine [extracellular space] + H2O [cytosol] => ADP [cytosol] + Glycylphenylalanine [cytosol] + H+ [cytosol] + phosphate [cytosol]. Glycyl-L-phenylalanine transport via ABC system, encoded by (g.210869.CDS.3346 or g.210869.CDS.1467 or g.210869.CDS.1481 or g.210869.CDS.1787 or g.210869.CDS.1089) or (g.210869.CDS.2910 or g.210869.CDS.1363 or g.210869.CDS.2976 or g.210869.CDS.1568 or g.210869.CDS.2727 or g.210869.CDS.3681 or g.210869.CDS.1329) or (g.210869.CDS.1763 or g.210869.CDS.1199 or g.210869.CDS.1744 or g.210869.CDS.1443 or g.210869.CDS.3399) or (g.210869.CDS.1045 or g.210869.CDS.1951) or (g.210869.CDS.3525 or g.210869.CDS.1539 or g.210869.CDS.2696 or g.210869.CDS.1647 or g.210869.CDS.1536).
- ATP [cytosol] + Glycylproline [extracellular space] + H2O [cytosol] => ADP [cytosol] + Glycylproline [cytosol] + H+ [cytosol] + phosphate [cytosol]. Glycyl-L-proline transport via ABC system, encoded by (g.210869.CDS.3346 or g.210869.CDS.1467 or g.210869.CDS.1481 or g.210869.CDS.1787 or g.210869.CDS.1089) or (g.210869.CDS.2976 or g.210869.CDS.1568 or g.210869.CDS.1363 or g.210869.CDS.2910 or g.210869.CDS.1329 or g.210869.CDS.3681 or g.210869.CDS.2727) or (g.210869.CDS.1744 or g.210869.CDS.1763 or g.210869.CDS.1199 or g.210869.CDS.3399 or g.210869.CDS.1443) or (g.210869.CDS.1951 or g.210869.CDS.1045) or (g.210869.CDS.1539 or g.210869.CDS.3525 or g.210869.CDS.1647 or g.210869.CDS.1536 or g.210869.CDS.2696).
- ATP [cytosol] + Glycyl-L-tyrosine [extracellular space] + H2O [cytosol] => ADP [cytosol] + Glycyl-L-tyrosine [cytosol] + H+ [cytosol] + phosphate [cytosol]. Glycyl-L-tyrosine transport via ABC system, encoded by (g.210869.CDS.1481 or g.210869.CDS.1089 or g.210869.CDS.1787 or g.210869.CDS.1467 or g.210869.CDS.3346) or (g.210869.CDS.1329 or g.210869.CDS.2727 or g.210869.CDS.3681 or g.210869.CDS.1568 or g.210869.CDS.2976 or g.210869.CDS.2910 or g.210869.CDS.1363) or (g.210869.CDS.3399 or g.210869.CDS.1443 or g.210869.CDS.1744 or g.210869.CDS.1199 or g.210869.CDS.1763) or (g.210869.CDS.1045 or g.210869.CDS.1951) or (g.210869.CDS.2696 or g.210869.CDS.1536 or g.210869.CDS.1647 or g.210869.CDS.3525 or g.210869.CDS.1539).
- Glycine [extracellular space] + H+ [extracellular space] => Glycine [cytosol] + H+ [cytosol]. glycine transport in via proton symport, encoded by g.210869.CDS.4913.
- Glycine [extracellular space] + Sodium [extracellular space] <=> Glycine [cytosol] + Sodium [cytosol]. glycine reversible transport via sodium symport, encoded by g.210869.CDS.688.
- Guanine [extracellular space] + H+ [extracellular space] => Guanine [cytosol] + H+ [cytosol]. guanine transport in via proton symport, no gene assigned.
- H2O [extracellular space] <=> H2O [cytosol]. H2O Transport via Diffusion, no gene assigned.
- ATP [cytosol] + H2O [cytosol] + Protoheme [extracellular space] => ADP [cytosol] + H+ [cytosol] + Protoheme [cytosol] + phosphate [cytosol]. Heme transport via ABC system (EC 3.6.3.41), no gene assigned.
- ATP [cytosol] + H2O [cytosol] + Hg2+ [cytosol] => ADP [cytosol] + H+ [cytosol] + Hg2+ [extracellular space] + phosphate [cytosol]. Mercury (Hg+2) ABC transporter, encoded by g.210869.CDS.498 or g.210869.CDS.1275.
- Hypoxanthine [extracellular space] => Hypoxanthine [cytosol]. Hypoxanthine transport irreversible, encoded by g.210869.CDS.1680 or g.210869.CDS.1029.
- ATP [cytosol] + H2O [cytosol] + L-isoleucine [extracellular space] => ADP [cytosol] + H+ [cytosol] + L-isoleucine [cytosol] + phosphate [cytosol]. L-isoleucine transport via ABC system, encoded by g.210869.CDS.1371 or g.210869.CDS.1553 or g.210869.CDS.1476 or g.210869.CDS.1241 or g.210869.CDS.1613.
- H+ [extracellular space] + L-isoleucine [extracellular space] <=> H+ [cytosol] + L-isoleucine [cytosol]. L-isoleucine reversible transport via proton symport, encoded by g.210869.CDS.4698 or g.210869.CDS.2459.
- H+ [extracellular space] + Inosine [extracellular space] <=> H+ [cytosol] + Inosine [cytosol]. Inosine Transport in via Proton Symport, Reversible, encoded by g.210869.CDS.2531 or g.210869.CDS.954.
- ATP [cytosol] + H2O [cytosol] + Chicory inulin [extracellular space] => ADP [cytosol] + H+ [cytosol] + Chicory inulin [cytosol] + phosphate [cytosol]. Inulin import through ABC transport system, no gene assigned.
- ATP [cytosol] + H2O [cytosol] + Lactose [extracellular space] => ADP [cytosol] + H+ [cytosol] + Lactose [cytosol] + phosphate [cytosol]. lactose transport via ABC system (import), encoded by g.210869.CDS.4279 and unknown gene and g.210869.CDS.4509.
- ATP [cytosol] + H2O [cytosol] + L-leucine [extracellular space] => ADP [cytosol] + H+ [cytosol] + L-leucine [cytosol] + phosphate [cytosol]. L-leucine transport via ABC system, encoded by g.210869.CDS.1371 or g.210869.CDS.1553 or g.210869.CDS.1476 or g.210869.CDS.1241 or g.210869.CDS.1613.
- H+ [extracellular space] + L-leucine [extracellular space] <=> H+ [cytosol] + L-leucine [cytosol]. L-leucine reversible transport via proton symport, encoded by g.210869.CDS.4698 or g.210869.CDS.2459.
- L-kynurenine [extracellular space] + H+ [extracellular space] <=> L-kynurenine [cytosol] + H+ [cytosol]. L-kynurenine transport in via proton symport reversible, no gene assigned.
- H+ [extracellular space] + L-lysine [cytosol] <=> H+ [cytosol] + L-lysine [extracellular space]. L-lysine transport out via proton antiport reversible, encoded by g.210869.CDS.913 or g.210869.CDS.3309 or g.210869.CDS.5075.
- ATP [cytosol] + H2O [cytosol] + Maltohexaose [extracellular space] => ADP [cytosol] + H+ [cytosol] + Maltohexaose [cytosol] + phosphate [cytosol]. maltohexaose transport via ABC system, encoded by g.210869.CDS.1461 or (g.210869.CDS.1636 or g.210869.CDS.1835 or g.210869.CDS.219) or g.210869.CDS.1471 or g.210869.CDS.1544.
- ATP [cytosol] + H2O [cytosol] + maltotriose [extracellular space] => ADP [cytosol] + H+ [cytosol] + maltotriose [cytosol] + phosphate [cytosol]. Maltotriose transport via ABC system (EC 3.6.3), encoded by g.210869.CDS.1471 and g.210869.CDS.1544 and g.210869.CDS.1461 and (g.210869.CDS.1636 or g.210869.CDS.1835 or g.210869.CDS.219).
- ATP [cytosol] + H2O [cytosol] + Maltose [extracellular space] => ADP [cytosol] + H+ [cytosol] + Maltose [cytosol] + phosphate [cytosol]. maltose transport via ABC system (EC 3.6.3.19), encoded by g.210869.CDS.1471 or (g.210869.CDS.1211 and g.210869.CDS.1524 and (g.210869.CDS.3906 or g.210869.CDS.1538)) or (g.210869.CDS.1471 or g.210869.CDS.1038) or (g.210869.CDS.4509 and unknown gene and g.210869.CDS.4279) or (g.210869.CDS.1461 and (g.210869.CDS.1835 or g.210869.CDS.219 or g.210869.CDS.1636) and g.210869.CDS.1544).
- Maltose [extracellular space] + Phosphoenolpyruvate [cytosol] => Maltose 6-phosphate [cytosol] + Pyruvate [cytosol]. maltose transport via PEP:Pyr PTS, encoded by g.210869.CDS.1268 and g.210869.CDS.4367 and g.210869.CDS.1533 and g.210869.CDS.4367.
- ATP [cytosol] + H2O [cytosol] + mannotriose (beta-1,4) [extracellular space] => ADP [cytosol] + H+ [cytosol] + mannotriose (beta-1,4) [cytosol] + phosphate [cytosol]. mannotriose transport via ABC transporter, no gene assigned.
- D-Mannose [extracellular space] + Phosphoenolpyruvate [cytosol] => D-Mannose 6-phosphate [cytosol] + Pyruvate [cytosol]. D-mannose transport via PEP:Pyr PTS, encoded by g.210869.CDS.1533 and g.210869.CDS.4747 and g.210869.CDS.1268 and g.210869.CDS.4747 and g.210869.CDS.4747.
- ATP [cytosol] + H2O [cytosol] + Melibiose [extracellular space] => ADP [cytosol] + H+ [cytosol] + Melibiose [cytosol] + phosphate [cytosol]. melibiose transport via ABC system (import), no gene assigned.
- ATP [cytosol] + H2O [cytosol] + L-methionyl-L-alanine [extracellular space] => ADP [cytosol] + H+ [cytosol] + L-methionyl-L-alanine [cytosol] + phosphate [cytosol]. L-methionyl-L-alanine transport via ABC system, encoded by (g.210869.CDS.1089 or g.210869.CDS.1481 or g.210869.CDS.1787 or g.210869.CDS.1467 or g.210869.CDS.3346) or (g.210869.CDS.2910 or g.210869.CDS.1363 or g.210869.CDS.1568 or g.210869.CDS.2976 or g.210869.CDS.2727 or g.210869.CDS.3681 or g.210869.CDS.1329) or (g.210869.CDS.3399 or g.210869.CDS.1443 or g.210869.CDS.1744 or g.210869.CDS.1763 or g.210869.CDS.1199) or (g.210869.CDS.1951 or g.210869.CDS.1045) or (g.210869.CDS.1539 or g.210869.CDS.3525 or g.210869.CDS.2696 or g.210869.CDS.1647 or g.210869.CDS.1536).
- ATP [cytosol] + H2O [cytosol] + D-Methionine [extracellular space] => ADP [cytosol] + H+ [cytosol] + D-Methionine [cytosol] + phosphate [cytosol]. D-methionine transport via ABC system, encoded by (g.210869.CDS.4373 or g.210869.CDS.4044) and (g.210869.CDS.4282 or g.210869.CDS.3965) and unknown gene.
- ATP [cytosol] + H2O [cytosol] + L-Methionine Sulfoxide [extracellular space] => ADP [cytosol] + H+ [cytosol] + L-Methionine Sulfoxide [cytosol] + phosphate [cytosol]. L-methionine S-oxide transport via ABC system, encoded by unknown gene and (g.210869.CDS.4282 or g.210869.CDS.3965) and (g.210869.CDS.4373 or g.210869.CDS.4044).
- ATP [cytosol] + H2O [cytosol] + L-methionine-R-sulfoxide [extracellular space] => ADP [cytosol] + H+ [cytosol] + L-methionine-R-sulfoxide [cytosol] + phosphate [cytosol]. L-methionine R-oxide transport via ABC system, encoded by unknown gene and (g.210869.CDS.3965 or g.210869.CDS.4282) and (g.210869.CDS.4044 or g.210869.CDS.4373).
- ATP [cytosol] + H2O [cytosol] + L-methionine [extracellular space] => ADP [cytosol] + H+ [cytosol] + L-methionine [cytosol] + phosphate [cytosol]. L-methionine transport via ABC system, encoded by (g.210869.CDS.4044 or g.210869.CDS.4373) and (g.210869.CDS.3965 or g.210869.CDS.4282) and unknown gene.
- D-Mannitol [extracellular space] + Phosphoenolpyruvate [cytosol] => D-Mannitol 1-phosphate [cytosol] + Pyruvate [cytosol]. mannitol transport via PEP:Pyr PTS, encoded by g.210869.CDS.1585 and g.210869.CDS.1533 and unknown gene and g.210869.CDS.1268 and g.210869.CDS.1585.
- ATP [cytosol] + H2O [cytosol] + Mn2+ [extracellular space] => ADP [cytosol] + H+ [cytosol] + Mn2+ [cytosol] + phosphate [cytosol]. manganese transport via ABC system (EC 3.6.3.35), encoded by g.210869.CDS.3426 and g.210869.CDS.3067 and g.210869.CDS.2980 and g.210869.CDS.3491.
- H+ [extracellular space] + Mn2+ [extracellular space] => H+ [cytosol] + Mn2+ [cytosol]. manganese transport in via proton symport, encoded by g.210869.CDS.4122.
- ATP [cytosol] + H2O [cytosol] + Sodium [cytosol] => ADP [cytosol] + H+ [cytosol] + Sodium [extracellular space] + phosphate [cytosol]. sodium transport out via ABC system (EC 3.6.3.15, 3.6.3.7), encoded by g.210869.CDS.1175.
- H+ [extracellular space] + Sodium [cytosol] => H+ [cytosol] + Sodium [extracellular space]. sodium transport out via proton antiport, encoded by g.210869.CDS.5164 or (unknown gene and g.210869.CDS.4339 and unknown genes or (g.210869.CDS.331 or g.210869.CDS.1033 or g.210869.CDS.3999) or ((g.210869.CDS.1033 or g.210869.CDS.331 or g.210869.CDS.3999) and g.210869.CDS.1294).
- Ammonium [extracellular space] <=> Ammonium [cytosol]. Transport of Ammonium ion (EC 3.2.1.18), no gene assigned.
- NMN [extracellular space] => NMN [cytosol]. NMN permease, encoded by g.210869.CDS.3181.
- O2 [extracellular space] <=> O2 [cytosol]. O2 Transport (Diffusion), no gene assigned.
- oxalate(2-) [cytosol] => oxalate(2-) [extracellular space]. Oxalate secretion by diffusion, no gene assigned.
- ATP [cytosol] + H2O [cytosol] + Lead [cytosol] => ADP [cytosol] + H+ [cytosol] + Lead [extracellular space] + phosphate [cytosol]. Lead (Pb+2) ABC transporter, encoded by g.210869.CDS.1275 or g.210869.CDS.498.
- H+ [extracellular space] + L-phenylalanine [extracellular space] <=> H+ [cytosol] + L-phenylalanine [cytosol]. L-phenylalanine reversible transport via proton symport, no gene assigned.
- ATP [cytosol] + H2O [cytosol] + phosphate [extracellular space] => ADP [cytosol] + H+ [cytosol] + 2 phosphate [cytosol]. phosphate transport via ABC system (EC 3.6.3.27), encoded by (g.210869.CDS.472 or g.210869.CDS.3336) and g.210869.CDS.3097 and g.210869.CDS.2955 and g.210869.CDS.3786.
- H+ [extracellular space] + phosphate [extracellular space] => H+ [cytosol] + phosphate [cytosol]. PIt6b irreversible, encoded by g.210869.CDS.1771.
- 3 Sodium [extracellular space] + phosphate [extracellular space] => 3 Sodium [cytosol] + phosphate [cytosol]. PIt7ir, encoded by g.210869.CDS.3734 or g.210869.CDS.3636.
- Sodium [extracellular space] + (R)-Pantothenate [extracellular space] => Sodium [cytosol] + (R)-Pantothenate [cytosol]. Pantothenate sodium symporter, encoded by g.210869.CDS.728.
- Diphosphate [cytosol] => Diphosphate [extracellular space]. Diphosphate exporter, encoded by g.210869.CDS.1771.
- H+ [extracellular space] + Phenylpropanoate [extracellular space] <=> H+ [cytosol] + Phenylpropanoate [cytosol]. 3-phenylpropionate transport via proton symport, reversible, encoded by g.210869.CDS.5057.
- L-proline [extracellular space] <=> L-proline [cytosol]. Transport of Proline via Pat4, encoded by g.210869.CDS.5144 or g.210869.CDS.4224.
- ATP [cytosol] + H2O [cytosol] + L-proline [extracellular space] => ADP [cytosol] + H+ [cytosol] + phosphate [cytosol] + L-proline [cytosol]. L-proline transport via ABC system, encoded by g.210869.CDS.4603 or (g.210869.CDS.4427 or g.210869.CDS.4847).
- H+ [extracellular space] + L-proline [extracellular space] => H+ [cytosol] + L-proline [cytosol]. L proline transport in via proton symport, encoded by g.210869.CDS.5144 or g.210869.CDS.4224.
- Sodium [extracellular space] + L-proline [extracellular space] => Sodium [cytosol] + L-proline [cytosol]. Na+/Proline-L Symporter, encoded by g.210869.CDS.11 or g.210869.CDS.393.
- ATP [cytosol] + H2O [cytosol] + Putrescine [extracellular space] => ADP [cytosol] + H+ [cytosol] + phosphate [cytosol] + Putrescine [cytosol]. Putrescine-ABC transport (EC 3.6.3.31), encoded by g.210869.CDS.1988 and g.210869.CDS.2144 and g.210869.CDS.2300 and unknown genes and g.210869.CDS.2316.
- ATP [cytosol] + H2O [cytosol] + Pyridoxamine [extracellular space] => ADP [cytosol] + H+ [cytosol] + phosphate [cytosol] + Pyridoxamine [cytosol]. Pyridoxamine transport via ECF transporter, no gene assigned.
- ATP [cytosol] + H2O [cytosol] + Pyridoxine [extracellular space] => ADP [cytosol] + H+ [cytosol] + phosphate [cytosol] + Pyridoxine [cytosol]. Pyridoxine transport via ECF transporter, no gene assigned.
- ATP [cytosol] + H2O [cytosol] + Pyridoxal [extracellular space] => ADP [cytosol] + H+ [cytosol] + phosphate [cytosol] + Pyridoxal [cytosol]. Pyridoxal transport via ECF transporter, no gene assigned.
- ATP [cytosol] + H2O [cytosol] + Raffinose [extracellular space] => ADP [cytosol] + H+ [cytosol] + phosphate [cytosol] + Raffinose [cytosol]. raffinose transport via ABC system (import), no gene assigned.
- H+ [extracellular space] + Riboflavin [extracellular space] <=> H+ [cytosol] + Riboflavin [cytosol]. riboflavin transport in via proton symport reversible, encoded by g.210869.CDS.3674 or g.210869.CDS.705.
- Phosphoenolpyruvate [cytosol] + Salicin [extracellular space] => Pyruvate [cytosol] + Salicin 6-phosphate [cytosol]. salicin transport via PEP:Pyr PTS, encoded by g.210869.CDS.1533 and g.210869.CDS.5039 and g.210869.CDS.1268 and g.210869.CDS.5039 and g.210869.CDS.5039.
- Phosphoenolpyruvate [cytosol] + D-glucitol [extracellular space] => Pyruvate [cytosol] + D-Sorbitol 6-phosphate [cytosol]. D sorbitol transport via PEPPyr PTS, encoded by g.210869.CDS.1268 and g.210869.CDS.4694 and g.210869.CDS.1533 and g.210869.CDS.4003 and g.210869.CDS.4366.
- H+ [extracellular space] + L-serine [extracellular space] <=> H+ [cytosol] + L-serine [cytosol]. L-serine reversible transport via proton symport, encoded by g.210869.CDS.4913.
- H+ [extracellular space] + sulfate [extracellular space] <=> H+ [cytosol] + sulfate [cytosol]. sulfate transport in via proton symport, encoded by g.210869.CDS.2592 or g.210869.CDS.478.
- ATP [cytosol] + H2O [cytosol] + Spermidine [extracellular space] => ADP [cytosol] + H+ [cytosol] + phosphate [cytosol] + Spermidine [cytosol]. spermidine transport via ABC system (EC 3.6.3.31), encoded by g.210869.CDS.2316 and unknown genes and g.210869.CDS.2300 and g.210869.CDS.1988 and g.210869.CDS.2144.
- ATP [cytosol] + H2O [cytosol] + Stachyose [extracellular space] => ADP [cytosol] + H+ [cytosol] + phosphate [cytosol] + Stachyose [cytosol]. stachyose transport via ABC system (import), no gene assigned.
- H+ [extracellular space] + Succinate [extracellular space] <=> H+ [cytosol] + Succinate [cytosol]. succinate transport via proton symport, no gene assigned.
- Phosphoenolpyruvate [cytosol] + Sucrose [extracellular space] => Pyruvate [cytosol] + Sucrose 6-phosphate [cytosol]. sucrose transport via PEP:Pyr PTS (EC 2.7.1.69), encoded by unknown genes and g.210869.CDS.1533 and g.210869.CDS.1268.
- H+ [extracellular space] + Thymidine [extracellular space] <=> H+ [cytosol] + Thymidine [cytosol]. Thymidine Transport in via Proton Symport Reversible, encoded by g.210869.CDS.2531 or g.210869.CDS.954.
- H+ [cytosol] + Thiamin [extracellular space] <=> H+ [extracellular space] + Thiamin [cytosol]. Thiamine Transport in via Proton Antiport, encoded by g.210869.CDS.4684.
- Phosphoenolpyruvate [cytosol] + Trehalose [extracellular space] => Pyruvate [cytosol] + alpha,alpha-Trehalose 6-phosphate [cytosol]. trehalose transport via PEP:Pyr PTS (EC 2.7.1.69), encoded by g.210869.CDS.1268 and (g.210869.CDS.4888 or g.210869.CDS.1823) and (g.210869.CDS.4888 or g.210869.CDS.1823) and g.210869.CDS.1533.
- H+ [extracellular space] + L-tryptophan [extracellular space] <=> H+ [cytosol] + L-tryptophan [cytosol]. L-tryptophan reversible transport via proton symport, encoded by g.210869.CDS.1543.
- H+ [extracellular space] + uracil [extracellular space] => H+ [cytosol] + uracil [cytosol]. uracil transport in via proton symport, encoded by g.210869.CDS.4684 or g.210869.CDS.1313.
- H+ [extracellular space] + Uridine [extracellular space] <=> H+ [cytosol] + Uridine [cytosol]. Uridine Transport in via Proton Symport Reversible, encoded by g.210869.CDS.954 or g.210869.CDS.2531.
- ATP [cytosol] + H2O [cytosol] + L-valine [extracellular space] => ADP [cytosol] + H+ [cytosol] + phosphate [cytosol] + L-valine [cytosol]. L-valine transport via ABC system, encoded by g.210869.CDS.1371 or g.210869.CDS.1553 or g.210869.CDS.1476 or g.210869.CDS.1241 or g.210869.CDS.1613.
- H+ [extracellular space] + L-valine [extracellular space] <=> H+ [cytosol] + L-valine [cytosol]. L-valine reversible transport via proton symport, encoded by g.210869.CDS.2459 or g.210869.CDS.4698.
- H+ [extracellular space] + Xanthine [extracellular space] => H+ [cytosol] + Xanthine [cytosol]. xanthine transport in via proton symport, encoded by g.210869.CDS.3246 or g.210869.CDS.2511 or g.210869.CDS.3059.
- ATP [cytosol] + H2O [cytosol] + aldehydo-D-xylose [extracellular space] => ADP [cytosol] + H+ [cytosol] + phosphate [cytosol] + aldehydo-D-xylose [cytosol]. D-xylose transport via ABC system, no gene assigned.
- aldehydo-D-xylose [extracellular space] <=> aldehydo-D-xylose [cytosol]. D-Xylose Reversible Transport, encoded by g.210869.CDS.1253 and unknown gene.
- L-glutamate [extracellular space] + Sodium [extracellular space] => L-glutamate [cytosol] + Sodium [cytosol]. Major Facilitator (Mfs) Tcdb:2.A.18.6.3, encoded by g.210869.CDS.859 or g.210869.CDS.437.
- Chloride [extracellular space] <=> Chloride [cytosol]. Major Facilitator(MFS) TCDB:2.A.1.14.6, no gene assigned.
- ATP [cytosol] + Cu2+ [extracellular space] + H2O [cytosol] => ADP [cytosol] + Cu2+ [cytosol] + H+ [cytosol] + phosphate [cytosol]. Copper transport via ABC system (EC 3.6.3.4), encoded by g.210869.CDS.498 or g.210869.CDS.1275.
- ATP [cytosol] + Cu2+ [cytosol] + H2O [cytosol] => ADP [cytosol] + Cu2+ [extracellular space] + H+ [cytosol] + phosphate [cytosol]. Copper export via ATPase (EC 3.6.3, 3.6.3.4), encoded by g.210869.CDS.1275 or g.210869.CDS.498.
- 2 H+ [extracellular space] + L-lactate [cytosol] + L-malate [extracellular space] + Sodium [cytosol] <=> 2 H+ [cytosol] + L-lactate [extracellular space] + L-malate [cytosol] + Sodium [extracellular space]. malate-H+/na1[c]-lactate antiporter, encoded by g.210869.CDS.1661.
- H+ [extracellular space] + L-lactate [extracellular space] => H+ [cytosol] + L-lactate [cytosol]. L-lactate reversible transport in via proton symport irreversible, encoded by g.210869.CDS.1529.
- H+ [cytosol] + D-lactate [extracellular space] + L-malate [cytosol] + Sodium [extracellular space] <=> H+ [extracellular space] + D-lactate [cytosol] + L-malate [extracellular space] + Sodium [cytosol]. Na+ lactate / malate H+ antiporter, encoded by g.210869.CDS.1661.
- L-malate [extracellular space] + Sodium [extracellular space] <=> L-malate [cytosol] + Sodium [cytosol]. na1[c]/malate symporter, encoded by g.210869.CDS.1661.
- ATP [cytosol] + H2O [cytosol] + magnesium [extracellular space] => ADP [cytosol] + H+ [cytosol] + magnesium [cytosol] + phosphate [cytosol]. magnesium transport via ABC system (EC 3.6.3.2), no gene assigned.
- magnesium [cytosol] <=> magnesium [extracellular space]. magnesium transport in/out via permease (no H+), encoded by g.210869.CDS.935 or (g.210869.CDS.525 or g.210869.CDS.754).
- ATP [cytosol] + H2O [cytosol] + D-ribose [cytosol] => ADP [cytosol] + H+ [cytosol] + phosphate [cytosol] + D-ribose [extracellular space]. D-ribose transport out via ABC system, encoded by unknown gene and g.210869.CDS.448 and unknown gene and g.210869.CDS.483.
- ATP [cytosol] + H2O [cytosol] + D-ribose [extracellular space] => ADP [cytosol] + H+ [cytosol] + phosphate [cytosol] + D-ribose [cytosol]. D-ribose transport via ABC system (EC 3.6.3.17), encoded by unknown gene and g.210869.CDS.448 and unknown gene and g.210869.CDS.483.